A KEGG organism pathway
Organism: Arsenicicoccus sp. oral taxon 190 (Prokaryotes > Bacteria > Actinomycetota > Arsenicicoccus)
Projected from a reference pathway through KEGG orthologs, so not all of it need apply to this organism.

Reaction sequence 1
Step 1: L-Ornithine <=> L-Glutamate 5-semialdehyde. L-Ornithine + 2-Oxoglutarate <=> L-Glutamate 5-semialdehyde + L-Glutamate (R00667, EC 2.6.1.13). Catalysed by ornithine--oxo-acid transaminase: rocD (ADJ73_02620).
Step 2: L-Glutamate 5-semialdehyde <=> (S)-1-Pyrroline-5-carboxylate. L-Glutamate 5-semialdehyde <=> (S)-1-Pyrroline-5-carboxylate + H2O (R03314). Non-enzymatic.
Step 3: (S)-1-Pyrroline-5-carboxylate <=> L-Proline. L-Proline + NAD+ <=> (S)-1-Pyrroline-5-carboxylate + NADH + H+ (R01248, EC 1.5.1.2). Catalysed by pyrroline-5-carboxylate reductase: ADJ73_07450. Alternatively: L-Proline + NADP+ <=> (S)-1-Pyrroline-5-carboxylate + NADPH + H+ (R01251, EC 1.5.1.2). Catalysed by pyrroline-5-carboxylate reductase: ADJ73_07450.
Step 4: L-Proline => (S)-1-Pyrroline-5-carboxylate. L-Proline + Quinone <=> (S)-1-Pyrroline-5-carboxylate + Hydroquinone (R01253, EC 1.5.5.2). Catalysed by proline dehydrogenase: ADJ73_07445; RHH-type transcriptional regulator, proline utilization regulon repressor / proline dehydrogenase / delta 1-pyrroline-5-carboxylate dehydrogenase: ADJ73_06665.

Reaction sequence 2
Step 1: L-Glutamate => L-Glutamyl 5-phosphate. ATP + L-Glutamate <=> ADP + L-Glutamyl 5-phosphate (R00239, EC 2.7.2.11). Catalysed by glutamate 5-kinase: ADJ73_10205.
Step 2: L-Glutamyl 5-phosphate => L-Glutamate 5-semialdehyde. L-Glutamate 5-semialdehyde + Orthophosphate + NADP+ <=> L-Glutamyl 5-phosphate + NADPH + H+ (R03313, EC 1.2.1.41). Catalysed by glutamate-5-semialdehyde dehydrogenase: ADJ73_10210.
Step 3: L-Glutamate 5-semialdehyde <=> (S)-1-Pyrroline-5-carboxylate. L-Glutamate 5-semialdehyde <=> (S)-1-Pyrroline-5-carboxylate + H2O (R03314). Non-enzymatic.
Step 4: (S)-1-Pyrroline-5-carboxylate <=> L-Proline. Reaction R01251 (ADJ73_07450), as in step 3 of reaction sequence 1.

Further reactions
  L-Glutamate 5-semialdehyde => L-Glutamate. L-Glutamate 5-semialdehyde + NADP+ + H2O <=> L-Glutamate + NADPH + H+ (R13148, EC 1.2.1.88). Catalysed by RHH-type transcriptional regulator, proline utilization regulon repressor / proline dehydrogenase / delta 1-pyrroline-5-carboxylate dehydrogenase: ADJ73_06665.
  L-Glutamate 5-semialdehyde => L-Glutamate. L-Glutamate 5-semialdehyde + NAD+ + H2O <=> L-Glutamate + NADH + H+ (R00245, EC 1.2.1.88). Catalysed by RHH-type transcriptional regulator, proline utilization regulon repressor / proline dehydrogenase / delta 1-pyrroline-5-carboxylate dehydrogenase: ADJ73_06665.
  (S)-1-Pyrroline-5-carboxylate => L-Glutamate. (S)-1-Pyrroline-5-carboxylate + NAD+ + 2 H2O <=> L-Glutamate + NADH + H+ (R00707, EC 1.2.1.88). Catalysed by RHH-type transcriptional regulator, proline utilization regulon repressor / proline dehydrogenase / delta 1-pyrroline-5-carboxylate dehydrogenase: ADJ73_06665.
  L-1-Pyrroline-3-hydroxy-5-carboxylate => Hydroxyproline. Hydroxyproline + NAD+ <=> L-1-Pyrroline-3-hydroxy-5-carboxylate + NADH + H+ (R03291, EC 1.5.1.2). Catalysed by pyrroline-5-carboxylate reductase: ADJ73_07450.
  L-1-Pyrroline-3-hydroxy-5-carboxylate => Hydroxyproline. Hydroxyproline + NADP+ <=> L-1-Pyrroline-3-hydroxy-5-carboxylate + NADPH + H+ (R03293, EC 1.5.1.2). Catalysed by pyrroline-5-carboxylate reductase: ADJ73_07450.
  L-4-Hydroxyglutamate semialdehyde => L-erythro-4-Hydroxyglutamate. L-erythro-4-Hydroxyglutamate + NADH + H+ <=> L-4-Hydroxyglutamate semialdehyde + NAD+ + H2O (R05051, EC 1.2.1.88). Catalysed by RHH-type transcriptional regulator, proline utilization regulon repressor / proline dehydrogenase / delta 1-pyrroline-5-carboxylate dehydrogenase: ADJ73_06665.
  L-erythro-4-Hydroxyglutamate => (4R)-4-Hydroxy-2-oxoglutarate. L-erythro-4-Hydroxyglutamate + 2-Oxoglutarate <=> (4R)-4-Hydroxy-2-oxoglutarate + L-Glutamate (R05052, EC 2.6.1.1). Catalysed by aspartate aminotransferase: ADJ73_02320.
  L-1-Pyrroline-3-hydroxy-5-carboxylate => L-erythro-4-Hydroxyglutamate. L-1-Pyrroline-3-hydroxy-5-carboxylate + NAD+ + 2 H2O <=> L-erythro-4-Hydroxyglutamate + NADH + H+ (R04444, EC 1.2.1.88). Catalysed by RHH-type transcriptional regulator, proline utilization regulon repressor / proline dehydrogenase / delta 1-pyrroline-5-carboxylate dehydrogenase: ADJ73_06665.
  L-1-Pyrroline-3-hydroxy-5-carboxylate => L-erythro-4-Hydroxyglutamate. L-1-Pyrroline-3-hydroxy-5-carboxylate + NADP+ + 2 H2O <=> L-erythro-4-Hydroxyglutamate + NADPH + H+ (R04445, EC 1.2.1.88). Catalysed by RHH-type transcriptional regulator, proline utilization regulon repressor / proline dehydrogenase / delta 1-pyrroline-5-carboxylate dehydrogenase: ADJ73_06665.
  D-Proline => 5-Aminopentanoate. 5-Aminopentanoate <=> D-Proline (R02825, EC 1.4.1.12). Catalysed by 2,4-diaminopentanoate dehydrogenase: ADJ73_08360.
  Peptide => L-Proline. Peptide + H2O <=> L-Proline + Peptide (R00135, EC 3.4.11.5). Catalysed by proline iminopeptidase: ADJ73_05510.

The pathway described above: Arginine and proline metabolism - Arsenicicoccus sp. oral taxon 190
KEGG pathway ars00330
Class: Metabolism > Amino acid metabolism

Modules complete in this genome
  Proline biosynthesis, glutamate => proline (M00015)
  Proline degradation, proline => glutamate (M00970)
  Proline metabolism (M00972)
